MapMan bin: Protein translocation > chloroplast > inner envelope TIC translocation system > AAA-ATPase motor complex > FtsH12-FtsHi subcomplex > component FtsH12
Species: Tarenaya hassleriana
Database: MapMan bin assignment (PLAZA 5.0)
Identifier: 23.1.3.4.1.1
Parent bin: Protein translocation > chloroplast > inner envelope TIC translocation system > AAA-ATPase motor complex > FtsH12-FtsHi subcomplex

Genes assigned to this bin (1):
- THA.LOC104812371
